Pyruvate metabolism - Desulfotomaculum nigrificans
KEGG pathway dca00620
Organism: Desulfotomaculum nigrificans (Prokaryotes > Bacteria > Clostridia > Desulfotomaculum)
Projected from a reference pathway through KEGG orthologs, so not all of it need apply to this organism.
Class: Metabolism > Carbohydrate metabolism

Phosphate acetyltransferase-acetate kinase pathway, acetyl-CoA => acetate (module M00579, complete in this genome):
1. Acetyl-CoA <=> Acetyl phosphate. Acetyl-CoA + Orthophosphate <=> CoA + Acetyl phosphate (R00230, EC 2.3.1.8). Catalysed by putative phosphotransacetylase: Desca_1058.
2. Acetyl phosphate <=> Acetate. ATP + Acetate <=> ADP + Acetyl phosphate (R00315, EC 2.7.2.1). Catalysed by acetate kinase: Desca_1059.

Further reactions:
* Pyruvate <=> Acetyl-CoA. 2 Reduced ferredoxin + Acetyl-CoA + CO2 + 2 H+ <=> 2 Oxidized ferredoxin + Pyruvate + CoA (R01196, EC 1.2.7.11). Catalysed by 2-oxoglutarate/2-oxoacid ferredoxin oxidoreductase subunit alpha: Desca_1322, Desca_2084, Desca_0033; 2-oxoglutarate/2-oxoacid ferredoxin oxidoreductase subunit beta: Desca_0034, Desca_1323, Desca_2083.
* [Dihydrolipoyllysine-residue acetyltransferase] S-acetyldihydrolipoyllysine <=> Acetyl-CoA + Enzyme N6-(dihydrolipoyl)lysine. Acetyl-CoA + Enzyme N6-(dihydrolipoyl)lysine <=> CoA + [Dihydrolipoyllysine-residue acetyltransferase] S-acetyldihydrolipoyllysine (R02569, EC 2.3.1.12). Catalysed by pyruvate dehydrogenase E2 component (dihydrolipoyllysine-residue acetyltransferase): Desca_0775.
* Enzyme N6-(dihydrolipoyl)lysine <=> Enzyme N6-(lipoyl)lysine. Enzyme N6-(dihydrolipoyl)lysine + NAD+ <=> Enzyme N6-(lipoyl)lysine + NADH + H+ (R07618, EC 1.8.1.4). Catalysed by dihydrolipoyl dehydrogenase: Desca_0146, Desca_0393.
* Pyruvate <=> Phosphoenolpyruvate. ATP + Pyruvate + Orthophosphate <=> AMP + Phosphoenolpyruvate + Diphosphate (R00206, EC 2.7.9.1). Catalysed by pyruvate, orthophosphate dikinase: Desca_1858.
* Oxaloacetate <=> (S)-Malate. (S)-Malate + NAD+ <=> Oxaloacetate + NADH + H+ (R00342, EC 1.1.1.37). Catalysed by malate dehydrogenase: Desca_1386.
* Phosphoenolpyruvate => Pyruvate. ATP + Pyruvate <=> ADP + Phosphoenolpyruvate (R00200, EC 2.7.1.40). Catalysed by pyruvate kinase: Desca_0123, Desca_1696.
* Acetate <=> Acetyl-CoA. ATP + Acetate + CoA <=> ADP + Acetyl-CoA + Orthophosphate (R00229, EC 6.2.1.13). Catalysed by acetate---CoA ligase (ADP-forming): Desca_1076.
* Acetate <=> Acetyl adenylate. ATP + Acetate <=> Diphosphate + Acetyl adenylate (R00316, EC 6.2.1.1). Catalysed by acetyl-CoA synthetase: Desca_0484.
* Acetyl adenylate <=> Acetyl-CoA. Acetyl adenylate + CoA <=> AMP + Acetyl-CoA (R00236, EC 6.2.1.1). Catalysed by acetyl-CoA synthetase: Desca_0484.
* Acetyl-CoA => (R)-2-Hydroxybutane-1,2,4-tricarboxylate. Acetyl-CoA + H2O + 2-Oxoglutarate <=> (R)-2-Hydroxybutane-1,2,4-tricarboxylate + CoA (R00271, EC 2.3.3.14). Catalysed by homocitrate synthase NifV: Desca_1729, Desca_1143.
* Acetyl-CoA => Malonyl-CoA. ATP + Acetyl-CoA + HCO3- <=> ADP + Orthophosphate + Malonyl-CoA (R00742, EC 6.4.1.2). Catalysed by acetyl-CoA carboxylase, biotin carboxylase subunit: Desca_2116; acetyl-CoA carboxylase carboxyl transferase subunit alpha: Desca_1698; acetyl-CoA carboxylase carboxyl transferase subunit beta: Desca_1699.
* Acetyl-CoA => alpha-Isopropylmalate. alpha-Isopropylmalate + CoA <=> Acetyl-CoA + 3-Methyl-2-oxobutanoic acid + H2O (R01213, EC 2.3.3.13). Catalysed by 2-isopropylmalate synthase: Desca_0272, Desca_0276.
* Phosphoenolpyruvate => Pyruvate. Nucleoside triphosphate + Pyruvate <=> NDP + Phosphoenolpyruvate (R02320, EC 2.7.1.40). Catalysed by pyruvate kinase: Desca_0123, Desca_1696.
* Oxaloacetate => Pyruvate. Oxaloacetate + 2 Sodium cation <=> Pyruvate + CO2 + 2 Sodium cation (R12212, EC 7.2.4.2). Catalysed by oxaloacetate decarboxylase (Na+ extruding) subunit alpha: Desca_2117.
* (S)-Malate <=> Fumarate. (S)-Malate <=> Fumarate + H2O (R01082, EC 4.2.1.2). Catalysed by fumarate hydratase subunit alpha: Desca_1392; fumarate hydratase subunit beta: Desca_1391.
* Fumarate => Succinate. Quinone + Succinate <=> Hydroquinone + Fumarate (R02164, EC 1.3.5.1). Catalysed by succinate dehydrogenase flavoprotein subunit: Desca_1388; succinate dehydrogenase iron-sulfur subunit: Desca_1387; succinate dehydrogenase subunit C: Desca_1389.
* (S)-Lactate <=> Pyruvate. (S)-Lactate + NAD+ <=> Pyruvate + NADH + H+ (R00703, EC 1.1.1.27). Catalysed by L-lactate dehydrogenase: Desca_0533.
* (S)-Lactate <=> (R)-Lactate (R01450, EC 5.1.2.1). Catalysed by lactate racemase: Desca_2368.
* Acetaldehyde <=> Acetyl-CoA. Acetaldehyde + CoA + NAD+ <=> Acetyl-CoA + NADH + H+ (R00228, EC 1.2.1.10). Catalysed by acetaldehyde/propanal dehydrogenase: Desca_1928.
* Ethanol <=> Acetaldehyde. Ethanol + NAD+ <=> Acetaldehyde + NADH + H+ (R00754, EC 1.1.1.1). Catalysed by alcohol dehydrogenase: Desca_1671.
* (R)-S-Lactoylglutathione => (R)-Lactate. (R)-S-Lactoylglutathione + H2O <=> Glutathione + (R)-Lactate (R01736, EC 3.1.2.6). Catalysed by hydroxyacylglutathione hydrolase: Desca_2265.
* (R)-S-Lactoylglutathione <=> Methylglyoxal. (R)-S-Lactoylglutathione <=> Glutathione + Methylglyoxal (R02530, EC 4.4.1.5). Catalysed by lactoylglutathione lyase: Desca_0776.

Compounds on the reference map, across all species:
Pyruvate; Acetyl-CoA; Acetate; Oxaloacetate; Succinate; Formate; Thiamin diphosphate; Phosphoenolpyruvate; Malonyl-CoA; Acetaldehyde; Fumarate; (S)-Malate; (S)-Lactate; Acetyl phosphate; (R)-Lactate; Acetoacetyl-CoA; (S)-Lactaldehyde; Ethanol; Methylglyoxal; (R)-Lactaldehyde; (R)-2-Hydroxybutane-1,2,4-tricarboxylate; (R)-2-Ethylmalate; alpha-Isopropylmalate; Acetylenedicarboxylate; (R)-S-Lactoylglutathione; 2-Hydroxyethylenedicarboxylate; 2-(alpha-Hydroxyethyl)thiamine diphosphate; Acetyl adenylate; 2-Propylmalate; Enzyme N6-(lipoyl)lysine; Enzyme N6-(dihydrolipoyl)lysine; [Dihydrolipoyllysine-residue acetyltransferase] S-acetyldihydrolipoyllysine

Modules complete in this genome:
* Phosphate acetyltransferase-acetate kinase pathway, acetyl-CoA => acetate (M00579)

Related pathways:
* Glycolysis / Gluconeogenesis; Citrate cycle (TCA cycle); Fatty acid biosynthesis; Alanine, aspartate and glutamate metabolism; Glycine, serine and threonine metabolism; Valine, leucine and isoleucine biosynthesis; Lysine biosynthesis; Glyoxylate and dicarboxylate metabolism; Propanoate metabolism; Butanoate metabolism; Nicotinate and nicotinamide metabolism
